(R)-pantothenate biosynthesis in Rhodococcus wratislaviensis

Class: Cofactor biosynthesis. Proteins placed by automatic annotation (unreviewed entries).

Sub-pathway: (R)-pantoate from 3-methyl-2-oxobutanoate
Step 1 of 2: 3-methyl-2-oxobutanoate hydroxymethyltransferase (EC 2.1.2.11). Genes: panB (Rhow_006473, A0A402C0E0)
  (6R)-5,10-methylene-5,6,7,8-tetrahydrofolate + 3-methyl-2-oxobutanoate + H2O = 2-dehydropantoate + (6S)-5,6,7,8-tetrahydrofolate [RHEA:11824]
Step 2 of 2: 2-dehydropantoate 2-reductase (EC 1.1.1.169). Genes: Rhow_007596 (A0A402CIB9)
  (R)-pantoate + NADP(+) = 2-dehydropantoate + NADPH + H(+) [RHEA:16233]

Sub-pathway: beta-alanine from L-aspartate
Step 1 of 1: aspartate 1-decarboxylase (EC 4.1.1.11). Genes: panD (Rhow_002828, A0A402C6Q7)
  L-aspartate + H(+) = beta-alanine + CO2 [RHEA:19497]

Sub-pathway: (R)-pantothenate from (R)-pantoate and beta-alanine
Step 1 of 1: pantoate--beta-alanine ligase (AMP-forming) (EC 6.3.2.1). Genes: panC (Rhow_002829, A0A402C6Q3)
  (R)-pantoate + beta-alanine + ATP = (R)-pantothenate + AMP + diphosphate + H(+) [RHEA:10912]
